L-leucine biosynthesis in Photobacterium lipolyticum

Class: Amino-acid biosynthesis. Proteins placed by automatic annotation (unreviewed entries).

Sub-pathway: L-leucine from 3-methyl-2-oxobutanoate
Step 1 of 4: 2-isopropylmalate synthase (EC 2.3.3.13). Genes: leuA (C9I89_20415, A0A2T3MSJ8)
  3-methyl-2-oxobutanoate + acetyl-CoA + H2O = (2S)-2-isopropylmalate + CoA + H(+) [RHEA:21524]
Step 2 of 4: 3-isopropylmalate dehydratase (EC 4.2.1.33). Genes: leuD (C9I89_20430, A0A2T3MSF0), leuC (C9I89_20425, A0A2T3MSI5)
  (2R,3S)-3-isopropylmalate = (2S)-2-isopropylmalate [RHEA:32287]
Step 3 of 4: 3-isopropylmalate dehydrogenase (EC 1.1.1.85). Genes: leuB (C9I89_20420, A0A2T3MSI1)
  (2R,3S)-3-isopropylmalate + NAD(+) = 4-methyl-2-oxopentanoate + CO2 + NADH [RHEA:32271]
Step 4 of 4: branched-chain-amino-acid transaminase (EC 2.6.1.42). Genes: ilvE (C9I89_20015, A0A2T3MT36)
  L-leucine + 2-oxoglutarate = 4-methyl-2-oxopentanoate + L-glutamate [RHEA:18321]
  L-isoleucine + 2-oxoglutarate = (S)-3-methyl-2-oxopentanoate + L-glutamate [RHEA:24801]
  L-valine + 2-oxoglutarate = 3-methyl-2-oxobutanoate + L-glutamate [RHEA:24813]
